L-cysteine biosynthesis in Novosphingobium aromaticivorans DSM 12444

Class: Amino-acid biosynthesis. Proteins placed by automatic annotation (unreviewed entries).

Sub-pathway: L-cysteine from L-serine
Step 2 of 2: cysteine synthase (EC 2.5.1.47). Genes: Saro_2103 (Q2G6I1)
  O-acetyl-L-serine + hydrogen sulfide = L-cysteine + acetate [RHEA:14829]
